Organism: Fonsecaea pedrosoi CBS 271.37. Proteins placed by automatic annotation (unreviewed entries).

Sub-pathway: (S)-tetrahydrodipicolinate from L-aspartate
Step 2 of 4: aspartate-semialdehyde dehydrogenase (EC 1.2.1.11). Genes: Z517_09481 (A0A0D2GEL4)
  L-aspartate 4-semialdehyde + phosphate + NADP(+) = 4-phospho-L-aspartate + NADPH + H(+) [RHEA:24284]

Pathway: L-lysine biosynthesis via DAP pathway (amino-acid biosynthesis) in Fonsecaea pedrosoi CBS 271.37.
